L-valine degradation in Marinobacter salsuginis

Class: Amino-acid degradation. Proteins placed by automatic annotation (unreviewed entries).

Member: 3-hydroxyisobutyrate dehydrogenase (EC 1.1.1.31). Genes: mmsB (MS5N3_25300, A0A5M3PQQ5)
  3-hydroxy-2-methylpropanoate + NAD(+) = 2-methyl-3-oxopropanoate + NADH + H(+) [RHEA:17681]
